# Cell cycle > organelle machineries > DNA replication > type-Ia DNA topoisomerase

Organism: Cyanidioschyzon merolae
Source: MapMan bin assignment (Mercator4 X4, Ensembl Plants 39)

Genes assigned to this bin (1):
- CYME_CMI252C (DNA topoisomerase I)

Identifier: 13.5.1.4
Parent bin: Cell cycle > organelle machineries > DNA replication
